Fatty acid beta-oxidation in Kwoniella mangroviensis CBS 10435

Class: Lipid metabolism. Proteins placed by automatic annotation (unreviewed entries).

Other members. Genes: L486_07541 (A0A1B9IH41), L486_06770 (A0A1B9IKL1)
